A KEGG organism pathway
Organism: Bradyrhizobium elkanii (Prokaryotes > Bacteria > Alphaproteobacteria > Bradyrhizobium)
Projected from a reference pathway through KEGG orthologs, so not all of it need apply to this organism.

Genes:
* BE61_08340: endonuclease III [K10773; EC 3.2.2.-, 4.2.99.18]
* mutY (BE61_30110): A/G-specific adenine glycosylase [K03575; EC 3.2.2.31]
* BE61_55870: DNA-3-methyladenine glycosylase [K03652; EC 3.2.2.21]
* fpg (BE61_09260): formamidopyrimidine-DNA glycosylase [K10563; EC 3.2.2.23, 4.2.99.18]
* alkA (BE61_17890): DNA-3-methyladenine glycosidase II [K01247; EC 3.2.2.21]
* tag (BE61_35310): 3-methyladenine-DNA glycosylase [K01246; EC 3.2.2.20]
* BE61_35440: glycosylase [K03649; EC 3.2.2.28]
* BE61_30310: hypothetical protein [K21929; EC 3.2.2.27]
* BE61_50470: hypothetical protein [K21929; EC 3.2.2.27]
* dpo (BE61_70030): uracil-DNA glycosylase [K21929; EC 3.2.2.27]
* xthA (BE61_07600): exodeoxyribonuclease III [K01142; EC 3.1.11.2]
* xthA (BE61_58590): exodeoxyribonuclease III [K01142; EC 3.1.11.2]
* xthA (BE61_61580): exodeoxyribonuclease III [K01142; EC 3.1.11.2]
* polA (BE61_90700): DNA polymerase I [K02335; EC 2.7.7.7]
* BE61_59130: single-stranded-DNA-specific exonuclease [K07462; EC 3.1.-.-]
* ligA (BE61_36290): DNA ligase [K01972; EC 6.5.1.2]

Name of this pathway: Base excision repair - Bradyrhizobium elkanii
KEGG pathway bel03410
Class: Genetic Information Processing > Replication and repair
